Organism: Oryza sativa Japonica Group
Source: MapMan bin assignment (MapMan store resource 541)

Genes assigned to this bin (1):
- LOC4347717 (3-dehydroquinate synthase, chloroplastic)

MapMan bin: Amino acid metabolism > shikimate group amino acid biosynthesis > shikimate pathway > 3-dehydroquinate synthase (DHQS)
Identifier: 4.5.1.2
Parent bin: Amino acid metabolism > shikimate group amino acid biosynthesis > shikimate pathway
